Pathway: Alanine, aspartate and glutamate metabolism - Pandoraea commovens
KEGG pathway pcom00250
Organism: Pandoraea commovens (Prokaryotes > Bacteria > Betaproteobacteria > Pandoraea)
Projected from a reference pathway through KEGG orthologs, so not all of it need apply to this organism.
Class: Metabolism > Amino acid metabolism

## GABA (gamma-Aminobutyrate) shunt (module M00027, partly present)
1. L-Glutamate => 4-Aminobutanoate. Reaction R00261. No gene is listed for this step.
2. 4-Aminobutanoate <=> Succinate semialdehyde. 4-Aminobutanoate + 2-Oxoglutarate <=> Succinate semialdehyde + L-Glutamate (R01648, EC 2.6.1.19). Catalysed by 4-aminobutyrate aminotransferase: gabT (NTU39_08335).
3. Succinate semialdehyde => Succinate. Succinate semialdehyde + NAD+ + H2O <=> Succinate + NADH + H+ (R00713, EC 1.2.1.16). Catalysed by succinate-semialdehyde dehydrogenase / glutarate-semialdehyde dehydrogenase: NTU39_06625, NTU39_07945, NTU39_13990, NTU39_19225, NTU39_19990. Alternatively: Succinate semialdehyde + NADP+ + H2O <=> Succinate + NADPH + H+ (R00714, EC 1.2.1.16, 1.2.1.79). Catalysed by succinate-semialdehyde dehydrogenase / glutarate-semialdehyde dehydrogenase: NTU39_06625, NTU39_07945, NTU39_13990, NTU39_19225, NTU39_19990.

## Further reactions
  L-Glutamate <=> Ammonia + 2-Oxoglutarate. L-Glutamate + NAD+ + H2O <=> 2-Oxoglutarate + Ammonia + NADH + H+ (R00243, EC 1.4.1.2, 1.4.1.3). Catalysed by glutamate dehydrogenase (NAD(P)+): NTU39_04780; glutamate dehydrogenase: NTU39_18415.
  L-Glutamate <=> Ammonia + 2-Oxoglutarate. L-Glutamate + NADP+ + H2O <=> 2-Oxoglutarate + Ammonia + NADPH + H+ (R00248, EC 1.4.1.13, 1.4.1.3, 1.4.1.4). Catalysed by glutamate dehydrogenase (NAD(P)+): NTU39_04780; glutamate dehydrogenase (NADP+): gdhA (NTU39_00565); glutamate synthase (NADPH) large chain: NTU39_24855; glutamate synthase (NADPH) small chain: NTU39_24850.
  L-Glutamine + 2-Oxoglutarate => L-Glutamate. 2 L-Glutamate + NADP+ <=> L-Glutamine + 2-Oxoglutarate + NADPH + H+ (R00114, EC 1.4.1.13). Catalysed by glutamate synthase (NADPH) large chain: NTU39_24855; glutamate synthase (NADPH) small chain: NTU39_24850.
  L-Glutamate => L-Glutamine. ATP + L-Glutamate + Ammonia <=> ADP + Orthophosphate + L-Glutamine (R00253, EC 6.3.1.2). Catalysed by glutamine synthetase: glnA (NTU39_11400).
  L-Glutamine => Ammonia + L-Glutamate. L-Glutamine + H2O <=> L-Glutamate + Ammonia (R00256, EC 6.3.5.5). Catalysed by carbamoyl-phosphate synthase large subunit: carB (NTU39_18105); carbamoyl-phosphate synthase small subunit: carA (NTU39_18115).
  L-Glutamine => Carbamoyl phosphate. 2 ATP + L-Glutamine + HCO3- + H2O <=> 2 ADP + Orthophosphate + L-Glutamate + Carbamoyl phosphate (R00575, EC 6.3.5.5). Catalysed by carbamoyl-phosphate synthase large subunit: carB; carbamoyl-phosphate synthase small subunit: carA.
  L-Glutamine => D-Glucosamine 6-phosphate. L-Glutamine + D-Fructose 6-phosphate <=> L-Glutamate + D-Glucosamine 6-phosphate (R00768, EC 2.6.1.16). Catalysed by glutamine---fructose-6-phosphate transaminase (isomerizing): glmS (NTU39_01970), glmS (NTU39_09250).
  L-Glutamine => 5-Phosphoribosylamine. 5-Phosphoribosylamine + Diphosphate + L-Glutamate <=> L-Glutamine + 5-Phospho-alpha-D-ribose 1-diphosphate + H2O (R01072, EC 2.4.2.14). Catalysed by amidophosphoribosyltransferase: purF (NTU39_10645).
  (S)-1-Pyrroline-5-carboxylate <=> L-Glutamate. (S)-1-Pyrroline-5-carboxylate + NAD+ + 2 H2O <=> L-Glutamate + NADH + H+ (R00707, EC 1.2.1.88). Catalysed by RHH-type transcriptional regulator, proline utilization regulon repressor / proline dehydrogenase / delta 1-pyrroline-5-carboxylate dehydrogenase: putA (NTU39_25935).
  (S)-1-Pyrroline-5-carboxylate <=> L-Glutamate. (S)-1-Pyrroline-5-carboxylate + NADP+ + 2 H2O <=> L-Glutamate + NADPH + H+ (R00708, EC 1.2.1.88). Catalysed by RHH-type transcriptional regulator, proline utilization regulon repressor / proline dehydrogenase / delta 1-pyrroline-5-carboxylate dehydrogenase: putA.
  L-Alanine <=> Pyruvate. L-Alanine + 2-Oxoglutarate <=> Pyruvate + L-Glutamate (R00258, EC 2.6.1.2). Catalysed by alanine-synthesizing transaminase: NTU39_11895.
  Pyruvate => L-Alanine. L-Alanine + NAD+ + H2O <=> Pyruvate + Ammonia + NADH + H+ (R00396, EC 1.4.1.1). Catalysed by alanine dehydrogenase: ald (NTU39_09590).
  L-Alanine => Pyruvate. L-Alanine + Glyoxylate <=> Pyruvate + Glycine (R00369, EC 2.6.1.44). Catalysed by alanine-glyoxylate transaminase / serine-glyoxylate transaminase / serine-pyruvate transaminase: NTU39_19205.
  L-Aspartate => Oxaloacetate. L-Aspartate + H2O + Oxygen <=> Oxaloacetate + Ammonia + Hydrogen peroxide (R00357, EC 1.4.3.16). Catalysed by L-aspartate oxidase: nadB (NTU39_21000).
  L-Aspartate => L-Alanine. L-Aspartate <=> L-Alanine + CO2 (R00397, EC 4.1.1.12). Catalysed by aspartate 4-decarboxylase: NTU39_08800.
  L-Asparagine => L-Aspartate. L-Asparagine + H2O <=> L-Aspartate + Ammonia (R00485, EC 3.5.1.1). Catalysed by L-asparaginase: NTU39_03430, NTU39_11775, NTU39_13920; L-asparaginase / beta-aspartyl-peptidase: NTU39_08695.
  L-Aspartate <=> D-Aspartate (R00491, EC 5.1.1.13). Catalysed by aspartate racemase: NTU39_18445.
  L-Aspartate <=> L-Asparagine. ATP + L-Aspartate + L-Glutamine + H2O <=> AMP + Diphosphate + L-Asparagine + L-Glutamate (R00578, EC 6.3.5.4). Catalysed by asparagine synthase (glutamine-hydrolysing): NTU39_18255.
  L-Aspartate => N6-(1,2-Dicarboxyethyl)-AMP. GTP + IMP + L-Aspartate <=> GDP + Orthophosphate + N6-(1,2-Dicarboxyethyl)-AMP (R01135, EC 6.3.4.4). Catalysed by adenylosuccinate synthase: NTU39_03020, NTU39_09345, NTU39_11060.
  N6-(1,2-Dicarboxyethyl)-AMP => Fumarate. N6-(1,2-Dicarboxyethyl)-AMP <=> Fumarate + AMP (R01083, EC 4.3.2.2). Catalysed by adenylosuccinate lyase: purB (NTU39_05110).
  L-Aspartate => N-Carbamoyl-L-aspartate. Carbamoyl phosphate + L-Aspartate <=> Orthophosphate + N-Carbamoyl-L-aspartate (R01397, EC 2.1.3.2). Catalysed by aspartate carbamoyltransferase catalytic subunit: NTU39_18660.
  L-Aspartate => N-(L-Arginino)succinate. ATP + L-Citrulline + L-Aspartate <=> AMP + Diphosphate + N-(L-Arginino)succinate (R01954, EC 6.3.4.5). Catalysed by argininosuccinate synthase: argG (NTU39_02110).
  N-(L-Arginino)succinate => Fumarate. N-(L-Arginino)succinate <=> Fumarate + L-Arginine (R01086, EC 4.3.2.1). Catalysed by argininosuccinate lyase: argH (NTU39_07500), argH (NTU39_13205), NTU39_13750.
